D-Amino acid metabolism - Kangiella aquimarina
KEGG pathway kam00470
Organism: Kangiella aquimarina (Prokaryotes > Bacteria > other Gammaproteobacteria > Kangiella)
Genes are placed on KEGG's reference pathway by orthology. The organism may not use every step.
Only part of this genome's gene assignments is listed here.
Class: Metabolism > Metabolism of other amino acids

Reactions:
  D-Ornithine <=> 5-Amino-2-oxopentanoic acid. D-Ornithine + 2-Oxo acid <=> 5-Amino-2-oxopentanoic acid + D-Amino acid (R02459, EC 2.6.1.21). Catalysed by D-alanine transaminase: SR900_00410.
  D-Arginine <=> 5-Guanidino-2-oxopentanoate. D-Arginine + 2-Oxo acid <=> 5-Guanidino-2-oxopentanoate + D-Amino acid (R02924, EC 2.6.1.21). Catalysed by D-alanine transaminase: SR900_00410.
  L-Alanine <=> D-Alanine (R00401, EC 5.1.1.1). Catalysed by alanine racemase: alr (SR900_11725).
  D-Alanine <=> Pyruvate. D-Alanine + 2-Oxoglutarate <=> Pyruvate + D-Glutamate (R01148, EC 2.6.1.21). Catalysed by D-alanine transaminase: SR900_00410.
  D-Alanine => D-Alanyl-D-alanine. ATP + 2 D-Alanine <=> ADP + Orthophosphate + D-Alanyl-D-alanine (R01150, EC 6.3.2.4). Catalysed by D-alanine-D-alanine ligase: SR900_11170.
  D-Alanine <=> Pyruvate. D-Amino acid + Pyruvate <=> 2-Oxo acid + D-Alanine (R01344, EC 2.6.1.21). Catalysed by D-alanine transaminase: SR900_00410.
  D-Glutamate => UDP-N-acetylmuramoyl-L-alanyl-D-glutamate. ATP + UDP-N-acetylmuramoyl-L-alanine + D-Glutamate <=> ADP + Orthophosphate + UDP-N-acetylmuramoyl-L-alanyl-D-glutamate (R02783, EC 6.3.2.9). Catalysed by UDP-N-acetylmuramoylalanine--D-glutamate ligase: murD (SR900_11190).
  L-Glutamate <=> D-Glutamate (R00260, EC 5.1.1.3). Catalysed by glutamate racemase: murI (SR900_01145).
  D-Phenylalanine <=> Phenylpyruvate. D-Phenylalanine + 2-Oxoglutarate <=> Phenylpyruvate + D-Glutamate (R01582, EC 2.6.1.21). Catalysed by D-alanine transaminase: SR900_00410.
  LL-2,6-Diaminoheptanedioate <=> meso-2,6-Diaminoheptanedioate (R02735, EC 5.1.1.7). Catalysed by diaminopimelate epimerase: dapF (SR900_01225).
  meso-2,6-Diaminoheptanedioate => L-Lysine. meso-2,6-Diaminoheptanedioate <=> L-Lysine + CO2 (R00451, EC 4.1.1.20). Catalysed by diaminopimelate decarboxylase: SR900_01355; bifunctional diaminopimelate decarboxylase / aspartate kinase: SR900_05705.
  D-Lysine => 6-Amino-2-oxohexanoate. D-Lysine + 2-Oxo acid <=> 6-Amino-2-oxohexanoate + D-Amino acid (R02851, EC 2.6.1.21). Catalysed by D-alanine transaminase: SR900_00410.
